Pathway: Selenocompound metabolism - Candidatus Sulfurimonas marisnigri
KEGG pathway smas00450
Organism: Candidatus Sulfurimonas marisnigri (Prokaryotes > Bacteria > Campylobacterota > Sulfurimonas)
The steps and any description are KEGG's general ones. This genome's genes are matched to them by orthology.
Class: Metabolism > Metabolism of other amino acids

## Reactions
Hydrogen selenide => Selenophosphoric acid. ATP + Hydrogen selenide + H2O <=> AMP + Selenophosphoric acid + Orthophosphate (R03595, EC 2.7.9.3). Catalysed by selenide, water dikinase: selD (HUE87_07250), selD (HUE87_07275).
L-Seryl-tRNA(Sec) + Selenophosphoric acid => L-Selenocysteinyl-tRNA(Sec). L-Seryl-tRNA(Sec) + Selenophosphoric acid <=> L-Selenocysteinyl-tRNA(Sec) + Orthophosphate (R08219, EC 2.9.1.1). Catalysed by L-seryl-tRNA(Ser) seleniumtransferase: HUE87_07260.
Selenate => Adenylyl selenate. ATP + Selenate <=> Diphosphate + Adenylyl selenate (R04929, EC 2.7.7.4). Catalysed by sulfate adenylyltransferase: HUE87_09470.
L-Selenocystathionine => Selenohomocysteine. L-Selenocystathionine + H2O <=> Selenohomocysteine + Ammonia + Pyruvate (R04941, EC 4.4.1.13). Catalysed by cysteine-S-conjugate beta-lyase: HUE87_02235.
Selenohomocysteine => L-Selenomethionine. Selenohomocysteine + 5-Methyltetrahydropteroyltri-L-glutamate <=> L-Selenomethionine + Tetrahydropteroyltri-L-glutamate (R09365, EC 2.1.1.13). Catalysed by 5-methyltetrahydrofolate--homocysteine methyltransferase: metH (HUE87_12195).
L-Selenomethionine => Selenomethionyl-tRNA(Met). ATP + L-Selenomethionine + tRNA(Met) <=> AMP + Diphosphate + Selenomethionyl-tRNA(Met) (R04773, EC 6.1.1.10). Catalysed by methionyl-tRNA synthetase: metG (HUE87_06585).
Selenite => Hydrogen selenide. Hydrogen selenide + 3 NADP+ + 3 H2O <=> Selenite + 3 NADPH + 5 H+ (R03596, EC 1.8.1.9). Catalysed by thioredoxin reductase (NADPH): trxB (HUE87_11075).
Methylselenic acid => Methaneselenol. 2 NADPH + 2 H+ + Methylselenic acid <=> 2 NADP+ + 2 H2O + Methaneselenol (R09372, EC 1.8.1.9). Catalysed by thioredoxin reductase (NADPH): trxB.
